Pathway: Biotin metabolism - Roseateles depolymerans
KEGG pathway rdp00780
Organism: Roseateles depolymerans (Prokaryotes > Bacteria > Betaproteobacteria > Roseateles)
Genes are placed on KEGG's reference pathway by orthology. The organism may not use every step.
Class: Metabolism > Metabolism of cofactors and vitamins

Biotin (vitamin H or vitamin B7) is the essential cofactor of biotin-dependent carboxylases, such as pyruvate carboxylase and acetyl-CoA carboxylase. Mammals cannot synthesize biotin, while in bacteria, fungi, and plants it is synthesized from pimelate thioester through different pathways. In E. coli and many organisms, pimelate thioester is derived from malonyl-ACP. The pathway starts with the methylation to malonyl-ACP methyl ester, followed by the fatty acid chain elongation cycle to form pimeloyl-ACP methyl ester, which is then demethylated to form pimeloyl-ACP. Pimeloyl-ACP is converted to biotin through the final four steps in the biotin bicyclic ring assembly, which are conserved among biotin-producing organisms. In B. subtilis, biotin is derived from pimeloyl-ACP formed by oxidative cleavage of long-chain acyl-ACPs. Some bacteria synthesize biotin from pimeloyl-CoA derived from pimelate. Biotin is covalently attached to biotin-dependent carboxylase by biotin protein ligase, also known as holocarboxylase synthase in mammals, to form an active holocarboxylase. After degradation of the biotinylated carboxylase into biocytin, it is further degraded by biotinidase to release free biotin, which is recycled in holocarboxylase synthesis. Biotin is catabolized by beta-oxidation of the valeric acid side chain or oxidation of sulfur in the heterocyclic ring.

## Biotin biosynthesis, pimeloyl-ACP/CoA => biotin (module M00123, complete in this genome)
1. Pimeloyl-[acyl-carrier protein] => 8-Amino-7-oxononanoate. Pimeloyl-[acyl-carrier protein] + L-Alanine <=> 8-Amino-7-oxononanoate + Acyl-carrier protein + CO2 (R10124, EC 2.3.1.47). Catalysed by 8-amino-7-oxononanoate synthase: RD2015_4342.
2. New starting compound: Pimeloyl-CoA => 8-Amino-7-oxononanoate. Pimeloyl-CoA + L-Alanine <=> 8-Amino-7-oxononanoate + CoA + CO2 (R03210, EC 2.3.1.47). Catalysed by 8-amino-7-oxononanoate synthase: RD2015_4342.
3. 8-Amino-7-oxononanoate => 7,8-Diaminononanoate. S-Adenosyl-L-methionine + 8-Amino-7-oxononanoate <=> S-Adenosyl-4-methylthio-2-oxobutanoate + 7,8-Diaminononanoate (R03231, EC 2.6.1.62). Catalysed by adenosylmethionine---8-amino-7-oxononanoate aminotransferase: RD2015_4343.
4. 7,8-Diaminononanoate => Dethiobiotin. ATP + 7,8-Diaminononanoate + CO2 <=> ADP + Orthophosphate + Dethiobiotin (R03182, EC 6.3.3.3). Catalysed by dethiobiotin synthetase: RD2015_4341.
5. Dethiobiotin => Biotin. Dethiobiotin + Sulfur donor + 2 S-Adenosyl-L-methionine + 2 e- + 2 H+ <=> Biotin + 2 L-Methionine + 2 5'-Deoxyadenosine (R01078, EC 2.8.1.6). Catalysed by biotin synthase: RD2015_4340.

## Pimeloyl-ACP biosynthesis, BioC-BioH pathway, malonyl-ACP => pimeloyl-ACP (module M00572, partly present)
1. Malonyl-[acyl-carrier protein] => Malonyl-[acp] methyl ester. S-Adenosyl-L-methionine + Malonyl-[acyl-carrier protein] <=> S-Adenosyl-L-homocysteine + Malonyl-[acp] methyl ester (R09543, EC 2.1.1.197). Catalysed by malonyl-CoA O-methyltransferase: RD2015_4103.
2. Malonyl-[acp] methyl ester => 3-Ketoglutaryl-[acp] methyl ester. Malonyl-[acp] methyl ester + Malonyl-[acyl-carrier protein] <=> 3-Ketoglutaryl-[acp] methyl ester + CO2 + Acyl-carrier protein (R10115, EC 2.3.1.179, 2.3.1.41). Catalysed by 3-oxoacyl-[acyl-carrier-protein] synthase I: RD2015_2652, RD2015_863; 3-oxoacyl-[acyl-carrier-protein] synthase II: RD2015_4021.
3. 3-Ketoglutaryl-[acp] methyl ester => 3-Hydroxyglutaryl-[acp] methyl ester. 3-Ketoglutaryl-[acp] methyl ester + NADPH + H+ <=> 3-Hydroxyglutaryl-[acp] methyl ester + NADP+ (R10116, EC 1.1.1.100). Catalysed by 3-oxoacyl-[acyl-carrier protein] reductase: RD2015_2690, RD2015_3602, RD2015_4023.
4. 3-Hydroxyglutaryl-[acp] methyl ester => Enoylglutaryl-[acp] methyl ester. 3-Hydroxyglutaryl-[acp] methyl ester <=> Enoylglutaryl-[acp] methyl ester + H2O (R10117, EC 4.2.1.59). Catalysed by 3-hydroxyacyl-[acyl-carrier-protein] dehydratase: RD2015_1517.
5. Enoylglutaryl-[acp] methyl ester => Glutaryl-[acp] methyl ester. Enoylglutaryl-[acp] methyl ester + NADPH + H+ <=> Glutaryl-[acp] methyl ester + NADP+ (R10118, EC 1.3.1.10). Catalysed by enoyl-[acyl-carrier protein] reductase I: RD2015_2913.
6. Glutaryl-[acp] methyl ester => 3-Ketopimeloyl-[acp] methyl ester. Glutaryl-[acp] methyl ester + Malonyl-[acyl-carrier protein] <=> 3-Ketopimeloyl-[acp] methyl ester + CO2 + Acyl-carrier protein (R10119, EC 2.3.1.179, 2.3.1.41). Catalysed by 3-oxoacyl-[acyl-carrier-protein] synthase I: RD2015_2652, RD2015_863; 3-oxoacyl-[acyl-carrier-protein] synthase II: RD2015_4021.
7. 3-Ketopimeloyl-[acp] methyl ester => 3-Hydroxypimeloyl-[acp] methyl ester. 3-Ketopimeloyl-[acp] methyl ester + NADPH + H+ <=> 3-Hydroxypimeloyl-[acp] methyl ester + NADP+ (R10120, EC 1.1.1.100). Catalysed by 3-oxoacyl-[acyl-carrier protein] reductase: RD2015_2690, RD2015_3602, RD2015_4023.
8. 3-Hydroxypimeloyl-[acp] methyl ester => Enoylpimeloyl-[acp] methyl ester. 3-Hydroxypimeloyl-[acp] methyl ester <=> Enoylpimeloyl-[acp] methyl ester + H2O (R10121, EC 4.2.1.59). Catalysed by 3-hydroxyacyl-[acyl-carrier-protein] dehydratase: RD2015_1517.
9. Enoylpimeloyl-[acp] methyl ester => Pimeloyl-[acyl-carrier protein] methyl ester. Enoylpimeloyl-[acp] methyl ester + NADPH + H+ <=> Pimeloyl-[acyl-carrier protein] methyl ester + NADP+ (R10122, EC 1.3.1.10). Catalysed by enoyl-[acyl-carrier protein] reductase I: RD2015_2913.
10. Pimeloyl-[acyl-carrier protein] methyl ester => Pimeloyl-[acyl-carrier protein]. Reaction R09725. No gene is listed for this step.

## Further reactions
  8-Amino-7-(carboxyamino)nonanoate => Dethiobiotin. 8-Amino-7-(carboxyamino)nonanoate + ATP <=> Dethiobiotin + ADP + Orthophosphate (R12934, EC 6.3.3.3). Catalysed by dethiobiotin synthetase: RD2015_4341.
  Biotin => Biotinyl-5'-AMP. ATP + Biotin <=> Diphosphate + Biotinyl-5'-AMP (R01074, EC 6.3.4.15). Catalysed by BirA family transcriptional regulator, biotin operon repressor / biotin---[acetyl-CoA-carboxylase] ligase: RD2015_4534.
  Biotinyl-5'-AMP => Holo-[carboxylase]. Biotinyl-5'-AMP + Apo-[carboxylase] <=> AMP + Holo-[carboxylase] (R05145, EC 6.3.4.15). Catalysed by BirA family transcriptional regulator, biotin operon repressor / biotin---[acetyl-CoA-carboxylase] ligase: RD2015_4534.

## Modules complete in this genome
  Biotin biosynthesis, pimeloyl-ACP/CoA => biotin (M00123)
